A KEGG organism pathway
Organism: Algihabitans albus (Prokaryotes > Bacteria > Alphaproteobacteria > Algihabitans)
The steps and any description are KEGG's general ones. This genome's genes are matched to them by orthology.
Only part of this genome's gene assignments is listed here.

Reaction sequence 1:
1) L-Glutamate => gamma-L-Glutamyl-L-cysteine. ATP + L-Glutamate + L-Cysteine <=> ADP + Orthophosphate + gamma-L-Glutamyl-L-cysteine (R00894, EC 6.3.2.2). Catalysed by glutamate---cysteine ligase: ABWI00_14540; glutamate---cysteine ligase / carboxylate-amine ligase: ABWI00_12530.
2) gamma-L-Glutamyl-L-cysteine => Glutathione. ATP + gamma-L-Glutamyl-L-cysteine + Glycine <=> ADP + Orthophosphate + Glutathione (R00497, EC 6.3.2.3). Catalysed by glutathione synthase: gshB (ABWI00_19145).

Further reactions:
- 5-Oxoproline => L-Glutamate. ATP + 5-Oxoproline + 2 H2O <=> ADP + Orthophosphate + L-Glutamate (R00251, EC 3.5.2.9). Catalysed by 5-oxoprolinase (ATP-hydrolysing): ABWI00_18740.
- NADPH + Glutathione disulfide => NADP+ + Glutathione. 2 Glutathione + NADP+ <=> Glutathione disulfide + NADPH + H+ (R00115, EC 1.8.1.7). Catalysed by glutathione reductase (NADPH): gor (ABWI00_16485).
- Glutathione => Glutathione disulfide. Hydrogen peroxide + 2 Glutathione <=> Glutathione disulfide + 2 H2O (R00274, EC 1.11.1.9). Catalysed by glutathione peroxidase: ABWI00_19485.
- Glutathione => Cys-Gly + L-Glutamate. Glutathione + H2O <=> Cys-Gly + L-Glutamate (R00494, EC 3.4.19.13). Catalysed by gamma-glutamyltranspeptidase / glutathione hydrolase: ABWI00_00460, ggt (ABWI00_00955), ABWI00_05940, ABWI00_13185, ABWI00_16025, ggt (ABWI00_17585).
- Cys-Gly => Glycine + L-Cysteine. Cys-Gly + H2O <=> L-Cysteine + Glycine (R00899, EC 3.4.11.1). Catalysed by leucyl aminopeptidase: ABWI00_09985, ABWI00_17510.
- Glutathione + L-Amino acid => (5-L-Glutamyl)-L-amino acid + Cys-Gly. Glutathione + L-Amino acid <=> Cys-Gly + (5-L-Glutamyl)-L-amino acid (R01262, EC 2.3.2.2). Catalysed by gamma-glutamyltranspeptidase / glutathione hydrolase: ABWI00_00460, ggt, ABWI00_05940, ABWI00_13185, ABWI00_16025.
- RX + Glutathione => R-S-Glutathione. RX + Glutathione <=> Halide + R-S-Glutathione (R03522, EC 2.5.1.18). Catalysed by glutathione S-transferase: ABWI00_00900, ABWI00_03200, ABWI00_06450, ABWI00_06665, ABWI00_17505, ABWI00_18620, ABWI00_19595.
- R-S-Glutathione => R-S-Cysteinylglycine + L-Glutamate. R-S-Glutathione + H2O <=> R-S-Cysteinylglycine + L-Glutamate (R03916, EC 2.3.2.2). Catalysed by gamma-glutamyltranspeptidase / glutathione hydrolase: ABWI00_00460, ggt, ABWI00_05940, ABWI00_13185, ABWI00_16025.
- R-S-Cysteinylglycine => S-Substituted L-cysteine + Glycine. R-S-Cysteinylglycine + H2O <=> S-Substituted L-cysteine + Glycine (R04951, EC 3.4.11.1). Catalysed by leucyl aminopeptidase: ABWI00_09985, ABWI00_17510.
- Glutathione <=> Cys-Gly + 5-Oxoproline (R11861, EC 4.3.2.7). Catalysed by glutathione-specific gamma-glutamylcyclotransferase: ABWI00_19230.
- Glutathione => Glutathione disulfide. 2 Glutathione + ROOH <=> Glutathione disulfide + H2O + ROH (R12578, EC 1.11.1.27). Catalysed by glutaredoxin/glutathione-dependent peroxiredoxin: ABWI00_18120.
- NADP+ => NADPH. Isocitrate + NADP+ <=> 2-Oxoglutarate + CO2 + NADPH + H+ (R00267, EC 1.1.1.42). Catalysed by isocitrate dehydrogenase: ABWI00_02290, ABWI00_17635.
- L-Ornithine => Putrescine. L-Ornithine <=> Putrescine + CO2 (R00670, EC 4.1.1.17). Catalysed by ornithine decarboxylase: ABWI00_07285.
- Putrescine => Spermidine. S-Adenosylmethioninamine + Putrescine <=> 5'-Methylthioadenosine + Spermidine (R01920, EC 2.5.1.16). Catalysed by spermidine synthase: speE (ABWI00_18400).
- Cadaverine => Aminopropylcadaverine. S-Adenosylmethioninamine + Cadaverine <=> 5'-Methylthioadenosine + Aminopropylcadaverine (R08359, EC 2.5.1.16). Catalysed by spermidine synthase: speE.

This pathway is Glutathione metabolism - Algihabitans albus.
KEGG pathway aalu00480
Class: Metabolism > Metabolism of other amino acids

Modules complete in this genome:
- Glutathione biosynthesis, glutamate => glutathione (M00118)
